Organism: Lotus japonicus
Source: MapMan bin assignment (PLAZA 5.0)

Genes assigned to this bin (2):
- Lj2g0004672
- Lj6g0017367

MapMan bin: Protein biosynthesis > ribosome biogenesis > large ribosomal subunit (LSU) > LSU proteome > component RPL26
Identifier: 17.1.2.1.26
Parent bin: Protein biosynthesis > ribosome biogenesis > large ribosomal subunit (LSU) > LSU proteome
